Valine, leucine and isoleucine degradation - Carya illinoinensis (pecan)
KEGG pathway cill00280
Organism: Carya illinoinensis (pecan) (Eukaryotes > Plants > Eudicots > Walnut family)
Genes are placed on KEGG's reference pathway by orthology. The organism may not use every step.
Class: Metabolism > Amino acid metabolism

[Leucine degradation, leucine => acetoacetate + acetyl-CoA (module M00036, complete in this genome)]
1. L-Leucine <=> 4-Methyl-2-oxopentanoate. L-Leucine + 2-Oxoglutarate <=> 4-Methyl-2-oxopentanoate + L-Glutamate (R01090, EC 2.6.1.42). Catalysed by branched-chain amino acid aminotransferase: 122296401, 122311416, 122315510.
2. 4-Methyl-2-oxopentanoate + Enzyme N6-(lipoyl)lysine => [Dihydrolipoyllysine-residue (2-methylpropanoyl)transferase] S-(3-methylbutanoyl)dihydrolipoyllysine. 4-Methyl-2-oxopentanoate + Thiamin diphosphate <=> 3-Methyl-1-hydroxybutyl-ThPP + CO2 (R07601, EC 1.2.4.4). Catalysed by 2-oxoisovalerate dehydrogenase E1 component subunit alpha: 122296057, 122303377, 122308251; 2-oxoisovalerate dehydrogenase E1 component subunit beta: 122291648. Then: 3-Methyl-1-hydroxybutyl-ThPP + Enzyme N6-(lipoyl)lysine <=> [Dihydrolipoyllysine-residue (2-methylpropanoyl)transferase] S-(3-methylbutanoyl)dihydrolipoyllysine + Thiamin diphosphate (R07602, EC 1.2.4.4). Catalysed by 2-oxoisovalerate dehydrogenase E1 component subunit alpha: 122296057, 122303377, 122308251; 2-oxoisovalerate dehydrogenase E1 component subunit beta: 122291648.
3. [Dihydrolipoyllysine-residue (2-methylpropanoyl)transferase] S-(3-methylbutanoyl)dihydrolipoyllysine => 3-Methylbutanoyl-CoA + Enzyme N6-(dihydrolipoyl)lysine. 3-Methylbutanoyl-CoA + Enzyme N6-(dihydrolipoyl)lysine <=> CoA + [Dihydrolipoyllysine-residue (2-methylpropanoyl)transferase] S-(3-methylbutanoyl)dihydrolipoyllysine (R04097, EC 2.3.1.168). Catalysed by 2-oxoisovalerate dehydrogenase E2 component (dihydrolipoyl transacylase): 122318622.
4. Enzyme N6-(dihydrolipoyl)lysine => Enzyme N6-(lipoyl)lysine. Enzyme N6-(dihydrolipoyl)lysine + NAD+ <=> Enzyme N6-(lipoyl)lysine + NADH + H+ (R07618, EC 1.8.1.4). Catalysed by dihydrolipoyl dehydrogenase: 122300334, 122317458, 122318151.
5. From the product of step 3: 3-Methylbutanoyl-CoA => 3-Methylcrotonyl-CoA. 3-Methylbutanoyl-CoA + FAD <=> 3-Methylcrotonyl-CoA + FADH2 (R04095, EC 1.3.8.4, 1.3.8.7). Catalysed by acyl-CoA dehydrogenase: 122318591; isovaleryl-CoA dehydrogenase: 122294455.
6. 3-Methylcrotonyl-CoA => 3-Methylglutaconyl-CoA. ATP + 3-Methylcrotonyl-CoA + HCO3- <=> ADP + Orthophosphate + 3-Methylglutaconyl-CoA (R04138, EC 6.4.1.4). Catalysed by 3-methylcrotonyl-CoA carboxylase alpha subunit: 122315449; 3-methylcrotonyl-CoA carboxylase beta subunit: 122312015.
7. 3-Methylglutaconyl-CoA <=> (S)-3-Hydroxy-3-methylglutaryl-CoA. (S)-3-Hydroxy-3-methylglutaryl-CoA <=> 3-Methylglutaconyl-CoA + H2O (R02085, EC 4.2.1.18). Catalysed by methylglutaconyl-CoA hydratase: 122290450.
8. (S)-3-Hydroxy-3-methylglutaryl-CoA => Acetoacetate. (S)-3-Hydroxy-3-methylglutaryl-CoA <=> Acetyl-CoA + Acetoacetate (R01360, EC 4.1.3.4). Catalysed by hydroxymethylglutaryl-CoA lyase: 122277345, 122292469.

[Further reactions]
- 3-Methyl-2-oxobutanoic acid + Thiamin diphosphate => 2-Methyl-1-hydroxypropyl-ThPP. 3-Methyl-2-oxobutanoic acid + Thiamin diphosphate <=> 2-Methyl-1-hydroxypropyl-ThPP + CO2 (R07599, EC 1.2.4.4). Catalysed by 2-oxoisovalerate dehydrogenase E1 component subunit alpha: 122296057, 122303377, 122308251; 2-oxoisovalerate dehydrogenase E1 component subunit beta: 122291648.
- 2-Methyl-1-hydroxypropyl-ThPP + Enzyme N6-(lipoyl)lysine <=> [Dihydrolipoyllysine-residue (2-methylpropanoyl)transferase] S-(2-methylpropanoyl)dihydrolipoyllysine + Thiamin diphosphate (R07600, EC 1.2.4.4). Catalysed by 2-oxoisovalerate dehydrogenase E1 component subunit alpha: 122296057, 122303377, 122308251; 2-oxoisovalerate dehydrogenase E1 component subunit beta: 122291648.
- (S)-3-Methyl-2-oxopentanoic acid + Thiamin diphosphate => 2-Methyl-1-hydroxybutyl-ThPP. (S)-3-Methyl-2-oxopentanoic acid + Thiamin diphosphate <=> 2-Methyl-1-hydroxybutyl-ThPP + CO2 (R07603, EC 1.2.4.4). Catalysed by 2-oxoisovalerate dehydrogenase E1 component subunit alpha: 122296057, 122303377, 122308251; 2-oxoisovalerate dehydrogenase E1 component subunit beta: 122291648.
- Enzyme N6-(lipoyl)lysine + 2-Methyl-1-hydroxybutyl-ThPP => [Dihydrolipoyllysine-residue (2-methylpropanoyl)transferase] S-(2-methylbutanoyl)dihydrolipoyllysine + Thiamin diphosphate. 2-Methyl-1-hydroxybutyl-ThPP + Enzyme N6-(lipoyl)lysine <=> [Dihydrolipoyllysine-residue (2-methylpropanoyl)transferase] S-(2-methylbutanoyl)dihydrolipoyllysine + Thiamin diphosphate (R07604, EC 1.2.4.4). Catalysed by 2-oxoisovalerate dehydrogenase E1 component subunit alpha: 122296057, 122303377, 122308251; 2-oxoisovalerate dehydrogenase E1 component subunit beta: 122291648.
- [Dihydrolipoyllysine-residue (2-methylpropanoyl)transferase] S-(2-methylbutanoyl)dihydrolipoyllysine => (S)-2-Methylbutanoyl-CoA + Enzyme N6-(dihydrolipoyl)lysine. (S)-2-Methylbutanoyl-CoA + Enzyme N6-(dihydrolipoyl)lysine <=> CoA + [Dihydrolipoyllysine-residue (2-methylpropanoyl)transferase] S-(2-methylbutanoyl)dihydrolipoyllysine (R03174, EC 2.3.1.168). Catalysed by 2-oxoisovalerate dehydrogenase E2 component (dihydrolipoyl transacylase): 122318622.
- (S)-2-Methylbutanoyl-CoA => 2-Methylbut-2-enoyl-CoA. (S)-2-Methylbutanoyl-CoA + Acceptor <=> 2-Methylbut-2-enoyl-CoA + Reduced acceptor (R03172, EC 1.3.8.7). Catalysed by acyl-CoA dehydrogenase: 122318591.
- 2-Methylbut-2-enoyl-CoA => (2S,3S)-3-Hydroxy-2-methylbutanoyl-CoA. (2S,3S)-3-Hydroxy-2-methylbutanoyl-CoA <=> 2-Methylbut-2-enoyl-CoA + H2O (R04204, EC 4.2.1.17). Catalysed by enoyl-CoA hydratase: 122317903.
- 2-Methylacetoacetyl-CoA => Propanoyl-CoA + Acetyl-CoA. Propanoyl-CoA + Acetyl-CoA <=> CoA + 2-Methylacetoacetyl-CoA (R00927, EC 2.3.1.16). Catalysed by acetyl-CoA acyltransferase 1: 122300300, 122316426, 122303719.
- Acetyl-CoA <=> Acetoacetyl-CoA. 2 Acetyl-CoA <=> CoA + Acetoacetyl-CoA (R00238, EC 2.3.1.16, 2.3.1.9). Catalysed by acetyl-CoA C-acetyltransferase: 122279220, 122305503; acetyl-CoA acyltransferase 1: 122300300, 122316426, 122303719.
- Acetyl-CoA + Acetoacetyl-CoA => (S)-3-Hydroxy-3-methylglutaryl-CoA. (S)-3-Hydroxy-3-methylglutaryl-CoA + CoA <=> Acetyl-CoA + H2O + Acetoacetyl-CoA (R01978, EC 2.3.3.10). Catalysed by hydroxymethylglutaryl-CoA synthase: 122280985, 122290510, 122290511.
- [Dihydrolipoyllysine-residue (2-methylpropanoyl)transferase] S-(2-methylpropanoyl)dihydrolipoyllysine => 2-Methylpropanoyl-CoA + Enzyme N6-(dihydrolipoyl)lysine. 2-Methylpropanoyl-CoA + Enzyme N6-(dihydrolipoyl)lysine <=> CoA + [Dihydrolipoyllysine-residue (2-methylpropanoyl)transferase] S-(2-methylpropanoyl)dihydrolipoyllysine (R02662, EC 2.3.1.168). Catalysed by 2-oxoisovalerate dehydrogenase E2 component (dihydrolipoyl transacylase): 122318622.
- 2-Methylpropanoyl-CoA => 2-Methylprop-2-enoyl-CoA. 2-Methylpropanoyl-CoA + Acceptor <=> 2-Methylprop-2-enoyl-CoA + Reduced acceptor (R02661, EC 1.3.8.7). Catalysed by acyl-CoA dehydrogenase: 122318591.
- 2-Methylprop-2-enoyl-CoA => (S)-3-Hydroxyisobutyryl-CoA. 2-Methylprop-2-enoyl-CoA + H2O <=> (S)-3-Hydroxyisobutyryl-CoA (R04224, EC 4.2.1.17). Catalysed by enoyl-CoA hydratase: 122317903.
- (S)-3-Hydroxyisobutyryl-CoA => (S)-3-Hydroxyisobutyrate. (S)-3-Hydroxyisobutyryl-CoA + H2O <=> CoA + (S)-3-Hydroxyisobutyrate (R05064, EC 3.1.2.4). Catalysed by 3-hydroxyisobutyryl-CoA hydrolase: 122294472, 122317468, 122307703, 122308323, 122294262, 122294264.
- (S)-3-Hydroxyisobutyrate <=> (S)-Methylmalonate semialdehyde. (S)-3-Hydroxyisobutyrate + NAD+ <=> (S)-Methylmalonate semialdehyde + NADH + H+ (R05066, EC 1.1.1.31). Catalysed by 3-hydroxyisobutyrate dehydrogenase: 122313588, 122304657, 122304665; 3-hydroxyisobutyrate/3-hydroxypropionate dehydrogenase: 122276100.
- (S)-Methylmalonate semialdehyde => Methylmalonate. (S)-Methylmalonate semialdehyde + NAD+ + H2O <=> Methylmalonate + NADH + H+ (R03869, EC 1.2.1.3). Catalysed by aldehyde dehydrogenase (NAD+): 122295191, 122296368, 122310789, 122313868, 122281466, 122303336, 122306131, 122291245, 122307285, 122274256; aldehyde dehydrogenase family 7 member A1: 122304268.
- Methylmalonate => (R)-Methylmalonyl-CoA. Methylmalonate + CoA + ATP <=> (R)-Methylmalonyl-CoA + AMP + Diphosphate (R03383, EC 6.2.1.-). Catalysed by malonyl-CoA/methylmalonyl-CoA synthetase: 122301030, 122282273.
- 3-Methylcrotonyl-CoA <=> 3-Hydroxyisovaleryl-CoA. 3-Hydroxyisovaleryl-CoA <=> 3-Methylcrotonyl-CoA + H2O (R04137, EC 4.2.1.17). Catalysed by enoyl-CoA hydratase: 122317903.
- L-Valine <=> 3-Methyl-2-oxobutanoic acid. L-Valine + 2-Oxoglutarate <=> 3-Methyl-2-oxobutanoic acid + L-Glutamate (R01214, EC 2.6.1.42). Catalysed by branched-chain amino acid aminotransferase: 122296401, 122311416, 122315510.
- (R)-3-Amino-2-methylpropanoate <=> 2-Methyl-3-oxopropanoate. (R)-3-Amino-2-methylpropanoate + Pyruvate <=> 2-Methyl-3-oxopropanoate + L-Alanine (R02050, EC 2.6.1.40). Catalysed by alanine-glyoxylate transaminase / (R)-3-amino-2-methylpropionate-pyruvate transaminase: 122279871, 122303563, 122291047, 122275744.
- 2-Methyl-3-oxopropanoate => Propanoyl-CoA. 2-Methyl-3-oxopropanoate + CoA + NAD+ <=> Propanoyl-CoA + CO2 + NADH + H+ (R00922, EC 1.2.1.27). Catalysed by malonate-semialdehyde dehydrogenase (acetylating) / methylmalonate-semialdehyde dehydrogenase: 122309667, 122313321, 122318179.
- L-Isoleucine <=> (S)-3-Methyl-2-oxopentanoic acid. L-Isoleucine + 2-Oxoglutarate <=> (S)-3-Methyl-2-oxopentanoic acid + L-Glutamate (R02199, EC 2.6.1.42). Catalysed by branched-chain amino acid aminotransferase: 122296401, 122311416, 122315510.

[Compounds on the reference map, across all species]
Acetyl-CoA; Thiamin diphosphate; Succinyl-CoA; Propanoyl-CoA; L-Leucine; 3-Methyl-2-oxobutanoic acid; Acetoacetate; L-Valine; 4-Methyl-2-oxopentanoate; Acetoacetyl-CoA; 2-Methyl-3-oxopropanoate; (S)-3-Hydroxy-3-methylglutaryl-CoA; L-Isoleucine; 2-Methylpropanoyl-CoA; (S)-3-Methyl-2-oxopentanoic acid; (S)-Methylmalonyl-CoA; (R)-3-Amino-2-methylpropanoate; (R)-Methylmalonyl-CoA; Methylmalonate; 3-Methylbutanoyl-CoA; 3-Methylcrotonyl-CoA; 3-Methylglutaconyl-CoA; L-3-Aminoisobutanoate; 2-Methylacetoacetyl-CoA; 2-Methylbut-2-enoyl-CoA; 2-Methylprop-2-enoyl-CoA; (2S,3S)-3-Hydroxy-2-methylbutanoyl-CoA; Branched chain fatty acid; 3-Hydroxyisovaleryl-CoA; (S)-3-Hydroxyisobutyryl-CoA; (S)-3-Hydroxyisobutyrate; (S)-Methylmalonate semialdehyde; Enzyme N6-(lipoyl)lysine; Enzyme N6-(dihydrolipoyl)lysine; 3-Methyl-1-hydroxybutyl-ThPP; [Dihydrolipoyllysine-residue (2-methylpropanoyl)transferase] S-(3-methylbutanoyl)dihydrolipoyllysine; 2-Methyl-1-hydroxypropyl-ThPP; [Dihydrolipoyllysine-residue (2-methylpropanoyl)transferase] S-(2-methylpropanoyl)dihydrolipoyllysine; 2-Methyl-1-hydroxybutyl-ThPP; [Dihydrolipoyllysine-residue (2-methylpropanoyl)transferase] S-(2-methylbutanoyl)dihydrolipoyllysine; (S)-2-Methylbutanoyl-CoA; 3-Hydroxyisovalerate

[Modules complete in this genome]
- Leucine degradation, leucine => acetoacetate + acetyl-CoA (M00036)

[Related pathways]
- Citrate cycle (TCA cycle); Pyrimidine metabolism; Valine, leucine and isoleucine biosynthesis; Propanoate metabolism; Terpenoid backbone biosynthesis
